Protein sumoylation in Kwoniella mangroviensis CBS 10435

Class: Protein modification. Proteins placed by automatic annotation (unreviewed entries).

Other members. Genes: L486_08254 (A0A1B9IG98), L486_07663 (A0A1B9IHT6), L486_06298 (A0A1B9IL46)
